Organism: Aquabacterium lacunae. Proteins placed by automatic annotation (unreviewed entries).

Member: anhydro-N-acetylmuramic acid kinase (EC 2.7.1.170). Genes: anmK (EYS42_11485, A0A4Q9GXH3)
  1,6-anhydro-N-acetyl-beta-muramate + ATP + H2O = N-acetyl-D-muramate 6-phosphate + ADP + H(+) [RHEA:24952]
Member: UDP-N-acetylmuramate L-alanyl-gamma-D-glutamyl-meso-2,6-diaminoheptanedioate ligase (EC 6.3.2.45). Genes: mpl (EYS42_02290, A0A4V2JG11)
  UDP-N-acetyl-alpha-D-muramate + L-alanyl-gamma-D-glutamyl-meso-2,6-diaminopimelate + ATP = UDP-N-acetyl-alpha-D-muramoyl-L-alanyl-gamma-D-glutamyl-meso-2,6-diaminopimelate + ADP + phosphate + H(+) [RHEA:29563]
Other members. Genes: nagZ (EYS42_04720, A0A4Q9GZQ3)

Pathway: peptidoglycan recycling (cell wall biogenesis) in Aquabacterium lacunae.
